# Acylcarnitine 16-Methylicosanoylcarnitine (SMP0123712, PW125168)

Organism: Homo sapiens
Category: Metabolite Pathway / Metabolic

## Description
16-Methylicosanoylcarnitine is an acylcarnitine. The general role of acylcarnitines is to transport acyl-groups, organic acids and fatty acids, from the cytoplasm into the mitochondria so that they can be broken down to produce energy. As part of this process, 16-methylicosanoic acid is first transported into the cell via the long-chain fatty acid transport protein 1 (FATP1). Once inside the cell it undergoes a reaction to form an acyl-CoA derivative called 16-methylicosanoyl-CoA. This reaction is facilitated by the long-chain fatty-acid CoA ligase 1 protein, which adds a CoA moiety to appropriate acyl groups. Many acyl-CoA groups will then further react with other zwitterionic compounds such as carnitine (to form acylcarnitines) and amino acids (to form acyl amides). The carnitine needed to form acylcarnitines inside the cell is transported into the cell by the organic cation/carnitine transporter 2. In forming an acylcarnitine derivative, 16-methylicosanoyl-CoA reacts with L-carnitine to form 16-methylicosanoylcarnitine. This reaction is catalyzed by carnitine O-palmitoyltransferase. This enzyme resides in the mitochondrial outer membrane. While this reaction takes place, the 16-methylicosanoylcarnitine is moved into the mitochondrial intermembrane space. Following the reaction, the newly synthesized acylcarnitine is transported into the mitochondrial matrix by a mitochondrial carnitine/acylcarnitine carrier protein found in the mitochondrial inner membrane. Once in the matrix, 16-methylicosanoylcarnitine can react with the carnitine O-palmitoyltransferase 2 enzyme found in the mitochondrial inner membrane to once again form 16-methylicosanoyl-CoA and L-carnitine. 16-Methylicosanoyl-CoA then enters into the mitochondrial beta-oxidation pathway to form aceytl-CoA. Acetyl-CoA can go on to enter the TCA cycle, or it can react with L-carnitine to form L-acetylcarnitine in a reaction catalyzed by Carnitine O-acetyltransferase. This reaction can occur in both directions, and L-acetylcarnitine and CoA can react to form acetyl-CoA and L-carnitine in certain circumstances. Finally, acetyl-CoA in the cytosol can be catalyzed by acetyl-CoA carboxylase 1 to form malonyl-CoA, which inhibits the action of carnitine O-palmitoyltransferase 1, thereby preventing 16-methylicosanoylcarnitine from forming and thereby preventing it from being transported into the mitochondria.

## Reactions among these elements
1. Malonyl-CoA => Acetyl-CoA + Carbon dioxide; enzyme: Malonyl-CoA decarboxylase, mitochondrial (MLYCD)
2. Acetyl-CoA + L-Carnitine <=> L-Acetylcarnitine + Coenzyme A; enzyme: Carnitine O-acetyltransferase (CRAT)
3. L-Acetylcarnitine + L-Carnitine => Acetyl-CoA + Coenzyme A; enzyme: Carnitine O-acetyltransferase (CRAT)
4. Acetyl-CoA => Malonyl-CoA; enzyme: Acetyl-CoA carboxylase 1 (ACACA)

## Proteins
Carnitine O-palmitoyltransferase 1, liver isoform (CPT1A, P50416); Long-chain fatty acid transport protein 1 (SLC27A1, Q6PCB7); Mitochondrial carnitine/acylcarnitine carrier protein (SLC25A20, O43772); Long-chain-fatty-acid--CoA ligase 1 (ACSL1, P33121); Acetyl-CoA carboxylase 1 (ACACA, Q13085); Malonyl-CoA decarboxylase, mitochondrial (MLYCD, O95822); Carnitine O-palmitoyltransferase 2, mitochondrial (CPT2, P23786); Carnitine O-acetyltransferase (CRAT, P43155); Transporter

## Genes in the diagram
SLC22A5

## Compounds and other labels in the diagram
Acetyl-CoA; Adenosine monophosphate; Adenosine triphosphate; Biotin; Carbon dioxide; Coenzyme A; Fatty Acids; L-Acetylcarnitine; L-Carnitine; Magnesium; Malonyl-CoA; Manganese; Pyrophosphate

## References
PMID 1607358, PMID 8584017, PMID 14702039, PMID 12189492, PMID 7892212